XMP biosynthesis via de novo pathway in Salinisphaera japonica YTM-1

Class: Purine metabolism. Proteins placed by automatic annotation (unreviewed entries).

Sub-pathway: XMP from IMP
Step 1 of 1: IMP dehydrogenase (EC 1.1.1.205). Genes: guaB (SAJA_14430, A0A423PER4)
  IMP + NAD(+) + H2O = XMP + NADH + H(+) [RHEA:11708]
